Organism: Cucumis sativus
Source: MapMan bin assignment (MapMan store resource 536)

Genes assigned to this bin (1):
- csav3_6g047340

MapMan bin: DNA damage response > DNA damage sensing and signalling > ATR pathway > 9-1-1 complex recruiting factor (RAD17)
Identifier: 14.1.2.2
Parent bin: DNA damage response > DNA damage sensing and signalling > ATR pathway
